Acylcarnitine 3-[(1S,2R,3R)-3-hydroxy-2-[(1E,3S,5Z,8Z,11Z)-3-hydroxytetradeca-1,5,8,11-tetraen-1-yl]-5-oxocyclopentyl]propanoylcarnitine (SMP0123482, PW124938)

Organism: Homo sapiens
Category: Metabolic

Reactions among these elements
1. Malonyl-CoA => Acetyl-CoA + Carbon dioxide; catalyst: Malonyl-CoA decarboxylase, mitochondrial (MLYCD)
2. Acetyl-CoA + L-Carnitine <=> L-Acetylcarnitine + Coenzyme A; catalyst: Carnitine O-acetyltransferase (CRAT)
3. L-Acetylcarnitine + L-Carnitine => Acetyl-CoA + Coenzyme A; catalyst: Carnitine O-acetyltransferase (CRAT)
4. Acetyl-CoA => Malonyl-CoA; catalyst: Acetyl-CoA carboxylase 1 (ACACA)

Proteins
Carnitine O-palmitoyltransferase 1, liver isoform (CPT1A, P50416); Long-chain fatty acid transport protein 1 (SLC27A1, Q6PCB7); Mitochondrial carnitine/acylcarnitine carrier protein (SLC25A20, O43772); Long-chain-fatty-acid--CoA ligase 1 (ACSL1, P33121); Acetyl-CoA carboxylase 1 (ACACA, Q13085); Malonyl-CoA decarboxylase, mitochondrial (MLYCD, O95822); Carnitine O-palmitoyltransferase 2, mitochondrial (CPT2, P23786); Carnitine O-acetyltransferase (CRAT, P43155); Transporter

Genes in the diagram
SLC22A5

Compounds and other labels in the diagram
Acetyl-CoA; Adenosine monophosphate; Adenosine triphosphate; Biotin; Carbon dioxide; Coenzyme A; Fatty Acids; L-Acetylcarnitine; L-Carnitine; Magnesium; Malonyl-CoA; Manganese; Pyrophosphate

Description
3-[(1S,2R,3R)-3-hydroxy-2-[(1E,3S,5Z,8Z,11Z)-3-hydroxytetradeca-1,5,8,11-tetraen-1-yl]-5-oxocyclopentyl]propanoylcarnitine is an acylcarnitine. The general role of acylcarnitines is to transport acyl-groups, organic acids and fatty acids, from the cytoplasm into the mitochondria so that they can be broken down to produce energy. As part of this process, 3-[(1S,2R,3R)-3-hydroxy-2-[(1E,3S,5Z,8Z,11Z)-3-hydroxytetradeca-1,5,8,11-tetraen-1-yl]-5-oxocyclopentyl]propanoic acid is first transported into the cell via the long-chain fatty acid transport protein 1 (FATP1). Once inside the cell it undergoes a reaction to form an acyl-CoA derivative called 3-[(1S,2R,3R)-3-hydroxy-2-[(1E,3S,5Z,8Z,11Z)-3-hydroxytetradeca-1,5,8,11-tetraen-1-yl]-5-oxocyclopentyl]propanoyl-CoA. This reaction is facilitated by the long-chain fatty-acid CoA ligase 1 protein, which adds a CoA moiety to appropriate acyl groups. Many acyl-CoA groups will then further react with other zwitterionic compounds such as carnitine (to form acylcarnitines) and amino acids (to form acyl amides). The carnitine needed to form acylcarnitines inside the cell is transported into the cell by the organic cation/carnitine transporter 2. In forming an acylcarnitine derivative, 3-[(1S,2R,3R)-3-hydroxy-2-[(1E,3S,5Z,8Z,11Z)-3-hydroxytetradeca-1,5,8,11-tetraen-1-yl]-5-oxocyclopentyl]propanoyl-CoA reacts with L-carnitine to form 3-[(1S,2R,3R)-3-hydroxy-2-[(1E,3S,5Z,8Z,11Z)-3-hydroxytetradeca-1,5,8,11-tetraen-1-yl]-5-oxocyclopentyl]propanoylcarnitine. This reaction is catalyzed by carnitine O-palmitoyltransferase. This enzyme resides in the mitochondrial outer membrane. While this reaction takes place, the 3-[(1S,2R,3R)-3-hydroxy-2-[(1E,3S,5Z,8Z,11Z)-3-hydroxytetradeca-1,5,8,11-tetraen-1-yl]-5-oxocyclopentyl]propanoylcarnitine is moved into the mitochondrial intermembrane space. Following the reaction, the newly synthesized acylcarnitine is transported into the mitochondrial matrix by a mitochondrial carnitine/acylcarnitine carrier protein found in the mitochondrial inner membrane. Once in the matrix, 3-[(1S,2R,3R)-3-hydroxy-2-[(1E,3S,5Z,8Z,11Z)-3-hydroxytetradeca-1,5,8,11-tetraen-1-yl]-5-oxocyclopentyl]propanoylcarnitine can react with the carnitine O-palmitoyltransferase 2 enzyme found in the mitochondrial inner membrane to once again form 3-[(1S,2R,3R)-3-hydroxy-2-[(1E,3S,5Z,8Z,11Z)-3-hydroxytetradeca-1,5,8,11-tetraen-1-yl]-5-oxocyclopentyl]propanoyl-CoA and L-carnitine. 3-[(1S,2R,3R)-3-hydroxy-2-[(1E,3S,5Z,8Z,11Z)-3-hydroxytetradeca-1,5,8,11-tetraen-1-yl]-5-oxocyclopentyl]propanoyl-CoA then enters into the mitochondrial beta-oxidation pathway to form aceytl-CoA. Acetyl-CoA can go on to enter the TCA cycle, or it can react with L-carnitine to form L-acetylcarnitine in a reaction catalyzed by Carnitine O-acetyltransferase. This reaction can occur in both directions, and L-acetylcarnitine and CoA can react to form acetyl-CoA and L-carnitine in certain circumstances. Finally, acetyl-CoA in the cytosol can be catalyzed by acetyl-CoA carboxylase 1 to form malonyl-CoA, which inhibits the action of carnitine O-palmitoyltransferase 1, thereby preventing 3-[(1S,2R,3R)-3-hydroxy-2-[(1E,3S,5Z,8Z,11Z)-3-hydroxytetradeca-1,5,8,11-tetraen-1-yl]-5-oxocyclopentyl]propanoylcarnitine from forming and thereby preventing it from being transported into the mitochondria.

References
PMID 1607358, PMID 8584017, PMID 14702039, PMID 12189492, PMID 7892212